Tryptophan metabolism - Dictyoglomus thermophilum
KEGG pathway dth00380
Organism: Dictyoglomus thermophilum (Prokaryotes > Bacteria > Dictyoglomota > Dictyoglomus)
Genes are placed on KEGG's reference pathway by orthology. The organism may not use every step.
Class: Metabolism > Amino acid metabolism

Reactions:
- L-Formylkynurenine => L-Kynurenine. L-Formylkynurenine + H2O <=> Formate + L-Kynurenine (R01959, EC 3.5.1.9). Catalysed by arylformamidase: DICTH_0776.
- Formylanthranilate => Anthranilate. Formylanthranilate + H2O <=> Formate + Anthranilate (R00988, EC 3.5.1.9). Catalysed by arylformamidase: DICTH_0776.
- 2-Oxoadipate => Glutaryl-CoA. 2-Oxoadipate + CoA + NAD+ <=> Glutaryl-CoA + CO2 + NADH + H+ (R01933, EC 1.2.1.-). Catalysed by dihydrolipoyl dehydrogenase: lpdA (DICTH_0388).
- 5-Hydroxy-N-formylkynurenine => 5-Hydroxykynurenine. 5-Hydroxy-N-formylkynurenine + H2O <=> 5-Hydroxykynurenine + Formate (R04911, EC 3.5.1.9). Catalysed by arylformamidase: DICTH_0776.
